Pyruvate fermentation to lactate in Anoxybacillus mongoliensis

Class: Fermentation. Proteins placed by automatic annotation (unreviewed entries).

Sub-pathway: (S)-lactate from pyruvate
Step 1 of 1: L-lactate dehydrogenase (EC 1.1.1.27). Genes: ldh (HNR43_000440, A0A7W8JCD1)
  (S)-lactate + NAD(+) = pyruvate + NADH + H(+) [RHEA:23444]
